# Sulfur metabolism - Mugil cephalus (flathead mullet)
KEGG pathway mcep00920
Organism: Mugil cephalus (flathead mullet) (Eukaryotes > Animals > Fishes > other Teleostei)
The steps and any description are KEGG's general ones. This genome's genes are matched to them by orthology.
Class: Metabolism > Energy metabolism

Sulfur is an essential element for life and the metabolism of organic sulfur compounds plays an important role in the global sulfur cycle. Sulfur occurs in various oxidation states ranging from +6 in sulfate to -2 in sulfide (H2S). Sulfate reduction can occur in both an energy consuming assimilatory pathway and an energy producing dissimilatory pathway. The assimilatory pathway, which is found in a wide range of organisms, produces reduced sulfur compounds for the biosynthesis of S-containing amino acids and does not lead to direct excretion of sulfide. In the dissimilatory pathway, which is restricted to obligatory anaerobic bacterial and archaeal lineages, sulfate (or sulfur) is the terminal electron acceptor of the respiratory chain producing large quantities of inorganic sulfide. Both pathways start from the activation of sulfate by reaction with ATP to form adenylyl sulfate (APS). In the assimilatory pathway APS is converted to 3'-phosphoadenylyl sulfate (PAPS) and then reduced to sulfite, and sulfite is further reduced to sulfide by the assimilatory sulfite reductase. In the dissimilatory pathway APS is directly reduced to sulfite, and sulfite is further reduced to sulfide by the dissimilatory sulfite reductase. The capacity for oxidation of sulfur is quite widespread among bacteria and archaea, comprising phototrophs and chemolithoautotrophs. The SOX (sulfur-oxidation) system is a well-known sulfur oxidation pathway and is found in both photosynthetic and non-photosynthetic sulfur-oxidizing bacteria. Green sulfur bacteria and purple sulfur bacteria carry out anoxygenic photosynthesis with reduced sulfur compounds such as sulfide and elemental sulfur, as well as thiosulfate (in some species with the SOX system), as the electron donor for photoautotrophic growth. In some chemolithoautotrophic sulfur oxidizers (such as Thiobacillus denitrificans), it has been suggested that dissimilatory sulfur reduction enzymes operate in the reverse direction, forming a sulfur oxidation pathway from sulfite to APS and then to sulfate.

Reactions:
  Sulfate <=> Adenylyl sulfate. ATP + Sulfate <=> Diphosphate + Adenylyl sulfate (R00529, EC 2.7.7.4). Catalysed by 3'-phosphoadenosine 5'-phosphosulfate synthase: papss1 (125004221), 125019127.
  Adenylyl sulfate => 3'-Phosphoadenylyl sulfate. ATP + Adenylyl sulfate <=> ADP + 3'-Phosphoadenylyl sulfate (R00509, EC 2.7.1.25). Catalysed by 3'-phosphoadenosine 5'-phosphosulfate synthase: papss1, 125019127.
  3'-Phosphoadenylyl sulfate => Adenylyl sulfate. 3'-Phosphoadenylyl sulfate + H2O <=> Adenylyl sulfate + Orthophosphate (R00508, EC 3.1.3.7). Catalysed by 3'(2'), 5'-bisphosphate nucleotidase: bpnt1 (124998755); Golgi-resident PAP phosphatase: bpnt2 (125010548).
  Sulfite => Sulfate. Sulfite + Oxygen + H2O <=> Sulfate + Hydrogen peroxide (R00533, EC 1.8.3.1). Catalysed by sulfite oxidase: suox (125006611).
  Hydrogen sulfide => S-Sulfanylglutathione. Hydrogen sulfide + Glutathione + Quinone <=> S-Sulfanylglutathione + Hydroquinone (R11929, EC 1.8.5.8). Catalysed by eukaryotic sulfide quinone oxidoreductase: sqor (125014576).
  S-Sulfanylglutathione => Sulfite. S-Sulfanylglutathione + Oxygen + H2O <=> Glutathione + Sulfite (R08678, EC 1.13.11.18). Catalysed by sulfur dioxygenase: ethe1 (125016967).
  Methanethiol => Hydrogen sulfide. Methanethiol + Oxygen + H2O <=> Hydrogen sulfide + Formaldehyde + Hydrogen peroxide (R01851, EC 1.8.3.4). Catalysed by methanethiol oxidase: selenbp1 (125016928).
  Thiosulfate => Sulfite. Thiosulfate + Cyanide ion <=> Sulfite + Thiocyanate (R01931, EC 2.8.1.1). Catalysed by thiosulfate/3-mercaptopyruvate sulfurtransferase: mpst (125003867).

Compounds on the reference map, across all species:
Acetate; Succinate; 3'-Phosphoadenylyl sulfate; Adenosine 3',5'-bisphosphate; Sulfate; L-Serine; L-Methionine; Acetaldehyde; Sulfur; Sulfite; L-Cysteine; L-Homocysteine; Adenylyl sulfate; Taurine; L-Homoserine; Hydrogen sulfide; Thiosulfate; Methanethiol; Acrylic acid; Dimethyl sulfide; Propenoyl-CoA; O-Acetyl-L-serine; 3-Hydroxypropanoate; O-Succinyl-L-homoserine; 4-Methylthio-2-oxobutanoic acid; Trithionate; Tetrathionate; S-Methyl-L-methionine; 2-(Methylthio)ethanesulfonate; S,S-Dimethyl-beta-propiothetin; 3-(Methylthio)propanoate; Dimethyl sulfone; Dimethyl sulfoxide; Methanesulfonic acid; Alkanesulfonate; S-Sulfanylglutathione; Polysulfide; 3-(Methylthio)propanoyl-CoA; 3-(Methylthio)acryloyl-CoA; (2R)-2-Hydroxy-4-(methylsulfanyl)butanoate; (2R)-4-(Dimethylsulfaniumyl)-2-hydroxybutanoate; Protein-trisulfide; 3-Aminopropyl(dimethyl)sulfanium; 3-Dimethylsulfoniopropionaldehyde

Related pathways:
  Glycine, serine and threonine metabolism; Cysteine and methionine metabolism; Propanoate metabolism
